AGORA2 Roseburia inulinivorans ERR1203941: Unassigned
Organism: Roseburia inulinivorans ERR1203941
4 reactions and 4 genes.

reaction | equation | compartment | EC | gene rule | PMID
OAADC: Oxaloacetate Decarboxylase | H+ + Oxaloacetate → CO2 + Pyruvate | cytosol | 1.1.1.38, 1.1.1.40, 4.1.1.-, 4.1.1.3 | ERR1203941.contigs.RAST.CDS.2566 or ERR1203941.contigs.RAST.CDS.2565 | -
r0339: ATP:(R)-Glycerate 3-Phosphotransferase Ec:2.7.1.31 | ATP + D-glycerate → 3-Phospho-D-glycerate + ADP + H+ | cytosol | 2.7.1.31 | ERR1203941.contigs.RAST.CDS.3732 | -
r0422: Isocitrate:NADP+ Oxidoreductase (Decarboxylating) Ec:1.1.1.42 | Isocitrate + NADP+ ⇌ oxalatosuccinate(3-) + H+ + NADPH | cytosol | 1.1.1.42 | ERR1203941.contigs.RAST.CDS.3631 | -
r0082: Oxalosuccinate:NADP+ Oxidoreductase (Decarboxylating) Ec:1.1.1.42 | oxalatosuccinate(3-) + H+ → 2-Oxoglutarate + CO2 | cytosol | 1.1.1.42 | ERR1203941.contigs.RAST.CDS.3631 | -

Genes: ERR1203941.contigs.RAST.CDS.2566, ERR1203941.contigs.RAST.CDS.2565, ERR1203941.contigs.RAST.CDS.3631, ERR1203941.contigs.RAST.CDS.3732